Bacterial secretion system - Agathobaculum sp. NTUH-O15-33
KEGG pathway agat03070
Organism: Agathobaculum sp. NTUH-O15-33 (Prokaryotes > Bacteria > Clostridia > Agathobaculum)
Projected from a reference pathway through KEGG orthologs, so not all of it need apply to this organism.
Class: Environmental Information Processing > Membrane transport

Gram-negative bacteria secrete a wide range of proteins whose functions include biogenesis of organelles, such as pilli and flagella, nutrient acquisition, virulence, and efflux of drugs and other toxins. Six distinct secretion systems have been shown to mediate protein export through the inner and outer membranes of Gram-negative bacteria. These pathways are highly conserved throughout the Gram-negative bacterial species. In Gram-positive bacteria, secreted proteins are commonly translocated across the single membrane by the Sec pathway or the two-arginine (Tat) pathway.

Genes:
* secA (RWV98_01410): preprotein translocase subunit SecA [K03070; EC 7.4.2.8]
* secD (RWV98_03735): preprotein translocase subunit SecD [K03072]
* secE (RWV98_01265): preprotein translocase subunit SecE [K03073]
* secF (RWV98_03740): preprotein translocase subunit SecF [K03074]
* secG (RWV98_02665): preprotein translocase subunit SecG [K03075]
* secY (RWV98_03350): preprotein translocase subunit SecY [K03076]
* ffh (RWV98_01910): signal recognition particle protein [K03106; EC 3.6.5.4]
* ftsY (RWV98_11520): fused signal recognition particle receptor [K03110]
* yajC (RWV98_14885): preprotein translocase subunit YajC [K03210]
* yidC (RWV98_18890): YidC/Oxa1 family membrane protein insertase [K03217]
